D-alanine biosynthesis in Sphingobacterium paramultivorum

Class: Amino-acid biosynthesis. Proteins placed by automatic annotation (unreviewed entries).

Sub-pathway: D-alanine from L-alanine
Step 1 of 1: alanine racemase (EC 5.1.1.1). Genes: HS960_25325 (A0A7G5E9T3)
  L-alanine = D-alanine [RHEA:20249]
